Malonyl-CoA biosynthesis in Reticulomyxa filosa

Class: Lipid metabolism. Proteins placed by automatic annotation (unreviewed entries).

Sub-pathway: malonyl-CoA from acetyl-CoA
Step 1 of 1: biotin carboxylase (EC 6.3.4.14); acetyl-CoA carboxylase (EC 6.4.1.2). Genes: RFI_13182 (X6NDB8)
  N(6)-biotinyl-L-lysyl-[protein] + hydrogencarbonate + ATP = N(6)-carboxybiotinyl-L-lysyl-[protein] + ADP + phosphate + H(+) [RHEA:13501]
  hydrogencarbonate + acetyl-CoA + ATP = malonyl-CoA + ADP + phosphate + H(+) [RHEA:11308]
